Organism: Oryza longistaminata
Source: PlantRegMap (part 2 of 3)
Method: promoter motif matches that lie in conserved elements or pass the FunTFBS conservation filter

Targets with a motif in a conserved element, continued:
KN539090.1_FG001 KN538837.1_FG001 KN538950.1_FG010 KN538797.1_FG017 KN539020.1_FG005 KN538692.1_FG015 KN538703.1_FG092 KN540165.1_FG005 KN538853.1_FG029 KN538721.1_FG024 KN539104.1_FG020 KN538926.1_FG018 KN538728.1_FG070 KN539864.1_FG005 KN539010.1_FG009 KN538869.1_FG013 KN538971.1_FG012 KN538700.1_FG046 KN539705.1_FG010 KN539600.1_FG004 KN538771.1_FG009 KN538741.1_FG017 KN538761.1_FG007 KN539731.1_FG001 KN540353.1_FG003
KN538928.1_FG015 KN538709.1_FG109 KN541078.1_FG001 KN540923.1_FG004 KN539306.1_FG006 KN538775.1_FG002 KN540116.1_FG006 KN539022.1_FG013 KN539335.1_FG007 KN539098.1_FG004 KN538794.1_FG043 KN538681.1_FG098 KN539256.1_FG005 KN539199.1_FG002 KN538857.1_FG017 KN538722.1_FG032 KN538860.1_FG008 KN539737.1_FG008 KN538911.1_FG017 KN538977.1_FG009 KN538768.1_FG059 KN538822.1_FG009 KN541099.1_FG003 KN540141.1_FG003 KN538853.1_FG033
KN538745.1_FG033 KN538815.1_FG046 KN538760.1_FG007 KN541230.1_FG005 KN540380.1_FG001 KN538968.1_FG002 KN538821.1_FG040 KN539390.1_FG004 KN538810.1_FG002 KN538716.1_FG004 KN538928.1_FG016 KN540550.1_FG005 KN540850.1_FG005 KN539521.1_FG013 KN539371.1_FG003 KN539727.1_FG003 KN538933.1_FG011 KN538686.1_FG101 KN538777.1_FG052 KN538706.1_FG003 KN541042.1_FG001 KN539679.1_FG005 KN538849.1_FG007 KN540256.1_FG006 KN539100.1_FG019
KN538857.1_FG020 KN540004.1_FG006 KN538773.1_FG004 KN538693.1_FG046 KN538756.1_FG047 KN538687.1_FG138 KN538924.1_FG019 KN539905.1_FG003 KN538838.1_FG046 KN542003.1_FG001 KN538848.1_FG009 KN538746.1_FG042 KN539091.1_FG020 KN538904.1_FG007 KN539194.1_FG016 KN538681.1_FG223 KN540267.1_FG001 KN539067.1_FG020 KN540282.1_FG007 KN540599.1_FG002 KN542068.1_FG003 KN538748.1_FG007 KN538693.1_FG010 KN538737.1_FG054 KN538783.1_FG006
KN538791.1_FG008 KN538885.1_FG008 KN538693.1_FG060 KN540250.1_FG002 KN538690.1_FG001 KN539207.1_FG007 KN539468.1_FG001 KN540972.1_FG003 KN539432.1_FG005 KN538725.1_FG107 KN538693.1_FG014 KN540608.1_FG003 KN538689.1_FG055 KN539217.1_FG001 KN539135.1_FG007 KN538872.1_FG031 KN538725.1_FG017 KN538848.1_FG043 KN539413.1_FG004 KN538800.1_FG009 KN540100.1_FG006 KN538944.1_FG024 KN539249.1_FG007 KN539707.1_FG005 KN538686.1_FG093
KN538690.1_FG132 KN538908.1_FG007 KN538684.1_FG002 KN538751.1_FG060 KN542066.1_FG003 KN538691.1_FG104 KN538822.1_FG015 KN538864.1_FG010 KN538841.1_FG014 KN539051.1_FG004 KN539431.1_FG010 KN538780.1_FG014 KN538770.1_FG034 KN538775.1_FG031 KN538696.1_FG004 KN542423.1_FG001 KN540339.1_FG004 KN539772.1_FG001 KN539885.1_FG002 KN540044.1_FG001 KN541803.1_FG001 KN541795.1_FG001 KN538761.1_FG011 KN540328.1_FG002 KN538734.1_FG027
KN538935.1_FG017 KN538902.1_FG012 KN539969.1_FG005 KN538815.1_FG004 KN538756.1_FG049 KN538734.1_FG007 KN538717.1_FG018 KN538945.1_FG010 KN538770.1_FG029 KN538737.1_FG017 KN538898.1_FG017 KN540299.1_FG001 KN538701.1_FG039 KN539004.1_FG009 KN538812.1_FG001 KN539567.1_FG006 KN540104.1_FG004 KN541634.1_FG003 KN539472.1_FG003 KN538714.1_FG010 KN539536.1_FG003 KN538684.1_FG196 KN538745.1_FG020 KN539381.1_FG004 KN539280.1_FG001
KN539167.1_FG009 KN539752.1_FG007 KN541613.1_FG003 KN539387.1_FG005 KN539098.1_FG015 KN539193.1_FG004 KN538815.1_FG054 KN538686.1_FG091 KN541031.1_FG002 KN541913.1_FG002 KN538766.1_FG018 KN540892.1_FG002 KN539506.1_FG002 KN538753.1_FG054 KN538739.1_FG017 KN538842.1_FG019 KN540522.1_FG001 KN539168.1_FG003 KN538834.1_FG004 KN538910.1_FG007 KN538837.1_FG004 KN539591.1_FG007 KN539557.1_FG009 KN539007.1_FG011 KN541736.1_FG002
KN538726.1_FG003 KN542756.1_FG002 KN538719.1_FG010 KN540751.1_FG004 KN539528.1_FG013 KN538701.1_FG096 KN538834.1_FG037 KN539052.1_FG004 KN539735.1_FG008 KN540700.1_FG001 KN540164.1_FG001 KN540575.1_FG003 KN539029.1_FG015 KN542475.1_FG003 KN538728.1_FG080 KN539397.1_FG008 KN539777.1_FG007 KN538997.1_FG010 KN538885.1_FG015 KN539506.1_FG006 KN538681.1_FG010 KN538793.1_FG002 KN541005.1_FG001 KN539188.1_FG015 KN538688.1_FG006
KN538846.1_FG010 KN539641.1_FG005 KN539049.1_FG011 KN540484.1_FG008 KN539370.1_FG004 KN538711.1_FG091 KN539617.1_FG005 KN538830.1_FG007 KN540915.1_FG002 KN538711.1_FG011 KN539253.1_FG009 KN538711.1_FG050 KN539315.1_FG006 KN538752.1_FG072 KN538903.1_FG018 KN538942.1_FG020 KN539223.1_FG007 KN538827.1_FG019 KN538715.1_FG065 KN539052.1_FG003 KN538733.1_FG062 KN538901.1_FG017 KN538743.1_FG041 KN539713.1_FG003 KN540068.1_FG002
KN541155.1_FG005 KN539015.1_FG002 KN540298.1_FG007 KN538781.1_FG049 KN539445.1_FG003 KN539224.1_FG002 KN540645.1_FG004 KN538955.1_FG015 KN539982.1_FG007 KN538816.1_FG039 KN539623.1_FG008 KN539120.1_FG005 KN538831.1_FG023 KN541195.1_FG006 KN538889.1_FG006 KN541764.1_FG004 KN539556.1_FG007 KN539743.1_FG006 KN539061.1_FG018 KN538781.1_FG056 KN541271.1_FG001 KN539086.1_FG012 KN539124.1_FG011 KN540507.1_FG007 KN538740.1_FG007
KN539029.1_FG002 KN539937.1_FG005 KN538745.1_FG025 KN538715.1_FG012 KN538848.1_FG010 KN540397.1_FG001 KN539412.1_FG002 KN538767.1_FG036 KN539392.1_FG007 KN538692.1_FG010 KN539487.1_FG008 KN539265.1_FG003 KN538794.1_FG013 KN538703.1_FG012 KN538935.1_FG005 KN538986.1_FG025 KN538740.1_FG011 KN538688.1_FG058 KN539344.1_FG001 KN538826.1_FG022 KN538755.1_FG034 KN539311.1_FG008 KN539619.1_FG003 KN538808.1_FG010 KN538810.1_FG003
KN541485.1_FG003 KN540714.1_FG004 KN538728.1_FG009 KN540327.1_FG003 KN538850.1_FG006 KN541439.1_FG001 KN538763.1_FG044 KN538856.1_FG009 KN540305.1_FG005 KN539282.1_FG002 KN539061.1_FG014 KN539636.1_FG003 KN539477.1_FG008 KN538768.1_FG055 KN538723.1_FG001 KN539387.1_FG007 KN539743.1_FG001 KN539456.1_FG003 KN538781.1_FG041 KN540094.1_FG002 KN538691.1_FG095 KN539320.1_FG005 KN538681.1_FG213 KN538873.1_FG046 KN538895.1_FG030
KN540139.1_FG007 KN541046.1_FG002 KN539312.1_FG001 KN538826.1_FG020 KN538743.1_FG045 KN538688.1_FG187 KN539777.1_FG002 KN538983.1_FG023 KN538999.1_FG008 KN538719.1_FG042 KN538684.1_FG019 KN538942.1_FG014 KN539414.1_FG010 KN539095.1_FG013 KN539824.1_FG007 KN539314.1_FG008 KN538843.1_FG032 KN538830.1_FG004 KN538855.1_FG006 KN538741.1_FG014 KN538789.1_FG007 KN539088.1_FG006 KN539161.1_FG016 KN538881.1_FG006 KN538987.1_FG009
KN538722.1_FG010 KN539168.1_FG008 KN539450.1_FG006 KN539425.1_FG008 KN539142.1_FG013 KN540253.1_FG003 KN538805.1_FG005 KN539010.1_FG011 KN539838.1_FG002 KN538688.1_FG018 KN539928.1_FG009 KN538711.1_FG007 KN539422.1_FG002 KN538782.1_FG007 KN538684.1_FG102 KN538749.1_FG010 KN541749.1_FG005 KN539048.1_FG003 KN538701.1_FG047 KN539359.1_FG008 KN538688.1_FG055 KN538719.1_FG044 KN540575.1_FG001 KN539335.1_FG005 KN538767.1_FG029
KN538988.1_FG014 KN539090.1_FG011 KN539929.1_FG005 KN538745.1_FG007 KN538899.1_FG015 KN539022.1_FG005 KN538783.1_FG044 KN540400.1_FG004 KN538742.1_FG057 KN539948.1_FG001 KN540394.1_FG003 KN538791.1_FG050 KN539392.1_FG010 KN538757.1_FG019 KN538876.1_FG019 KN538826.1_FG016 KN539131.1_FG003 KN539595.1_FG005 KN539276.1_FG003 KN538767.1_FG009 KN538718.1_FG098 KN539261.1_FG008 KN538702.1_FG070 KN539199.1_FG005 KN538722.1_FG001
KN542648.1_FG002 KN538766.1_FG043 KN539100.1_FG016 KN540336.1_FG003 KN538967.1_FG020 KN539276.1_FG012 KN539639.1_FG002 KN542266.1_FG001 KN539635.1_FG003 KN538974.1_FG029 KN540407.1_FG003 KN538741.1_FG044 KN541083.1_FG002 KN538920.1_FG023 KN539276.1_FG005 KN539097.1_FG002 KN539326.1_FG004 KN539354.1_FG001 KN538776.1_FG005 KN539129.1_FG003 KN538788.1_FG028 KN539138.1_FG006 KN539878.1_FG002 KN539451.1_FG005 KN538724.1_FG104
KN540021.1_FG001 KN541030.1_FG001 KN539449.1_FG002 KN538891.1_FG050 KN540527.1_FG001 KN538824.1_FG047 KN539095.1_FG019 KN540636.1_FG004 KN538713.1_FG062 KN539294.1_FG008 KN538696.1_FG086 KN538686.1_FG127 KN538708.1_FG003 KN539836.1_FG009 KN542606.1_FG001 KN538739.1_FG056 KN539405.1_FG014 KN539631.1_FG009 KN538760.1_FG050 KN538738.1_FG010 KN538695.1_FG098 KN539205.1_FG005 KN540178.1_FG001 KN542773.1_FG001 KN538775.1_FG003
KN539034.1_FG015 KN538937.1_FG010 KN539122.1_FG002 KN538920.1_FG024 KN538708.1_FG009 KN539827.1_FG012 KN539928.1_FG011 KN538939.1_FG002 KN538695.1_FG014 KN539179.1_FG005 KN540471.1_FG002 KN538701.1_FG103 KN539707.1_FG008 KN540228.1_FG001 KN538691.1_FG014 KN538775.1_FG045 KN538687.1_FG099 KN541192.1_FG001 KN538688.1_FG146 KN542702.1_FG001 KN541258.1_FG002 KN539052.1_FG002 KN540283.1_FG002 KN541922.1_FG002 KN538725.1_FG063
KN538848.1_FG002 KN539159.1_FG011 KN539219.1_FG007 KN539341.1_FG010 KN538978.1_FG002 KN539598.1_FG003 KN538791.1_FG017 KN539100.1_FG008 KN539312.1_FG006 KN539176.1_FG017 KN539135.1_FG014 KN540534.1_FG003 KN539324.1_FG003 KN539405.1_FG011 KN538912.1_FG007 KN543130.1_FG002 KN538984.1_FG008 KN541131.1_FG002 KN539293.1_FG007 KN538903.1_FG019 KN538807.1_FG040 KN538925.1_FG008 KN539496.1_FG014 KN539162.1_FG008 KN539156.1_FG001
KN538726.1_FG039 KN539614.1_FG002 KN538816.1_FG042 KN538814.1_FG011 KN540014.1_FG002 KN539674.1_FG008 KN540503.1_FG005 KN538887.1_FG008 KN539125.1_FG016 KN538687.1_FG065 KN538681.1_FG308 KN538757.1_FG011 KN538702.1_FG076 KN538732.1_FG005 KN538891.1_FG011 KN539225.1_FG007 KN541384.1_FG004 KN538917.1_FG012 KN538840.1_FG001 KN539026.1_FG009 KN538799.1_FG013 KN539584.1_FG003 KN540567.1_FG003 KN538832.1_FG009 KN539988.1_FG002
KN538770.1_FG004 KN538944.1_FG027 KN538701.1_FG017 KN538735.1_FG061 KN538733.1_FG050 KN541102.1_FG003 KN540836.1_FG001 KN539422.1_FG004 KN539306.1_FG007 KN538684.1_FG146 KN540794.1_FG003 KN539097.1_FG019 KN539127.1_FG008 KN540930.1_FG001 KN539743.1_FG008 KN540340.1_FG001 KN540315.1_FG001 KN539362.1_FG007 KN538838.1_FG011 KN538785.1_FG002 KN538935.1_FG003 KN539046.1_FG019 KN538880.1_FG014 KN541913.1_FG001 KN539485.1_FG009
KN538872.1_FG038 KN539075.1_FG001 KN539619.1_FG013 KN540792.1_FG002 KN538689.1_FG047 KN538715.1_FG051 KN539298.1_FG001 KN538723.1_FG051 KN538751.1_FG016 KN538692.1_FG006 KN538894.1_FG013 KN539292.1_FG005 KN538716.1_FG030 KN541835.1_FG001 KN538899.1_FG018 KN540694.1_FG002 KN539113.1_FG009 KN538985.1_FG014 KN539215.1_FG001 KN538752.1_FG002 KN539450.1_FG003 KN538977.1_FG020 KN538867.1_FG005 KN542760.1_FG002 KN538744.1_FG009
KN538735.1_FG020 KN539331.1_FG009 KN538703.1_FG017 KN539464.1_FG003 KN538722.1_FG036 KN541910.1_FG002 KN539127.1_FG003 KN539557.1_FG014 KN539707.1_FG010 KN541275.1_FG004 KN538829.1_FG003 KN538755.1_FG005 KN540256.1_FG003 KN539674.1_FG006 KN542691.1_FG001 KN538866.1_FG007 KN541327.1_FG001 KN539631.1_FG007 KN541965.1_FG001 KN539773.1_FG005 KN538983.1_FG015 KN538681.1_FG270 KN539893.1_FG008 KN539994.1_FG002 KN538771.1_FG045
KN538941.1_FG001 KN539176.1_FG002 KN538922.1_FG015 KN538682.1_FG064 KN538767.1_FG033 KN539140.1_FG002 KN539997.1_FG003 KN539227.1_FG006 KN539404.1_FG001 KN538838.1_FG009 KN539185.1_FG008 KN539719.1_FG003 KN538969.1_FG012 KN541434.1_FG001 KN538852.1_FG004 KN539138.1_FG005 KN539183.1_FG013 KN538695.1_FG058 KN538813.1_FG063 KN539435.1_FG004 KN539167.1_FG011 KN540766.1_FG003 KN539337.1_FG013 KN538743.1_FG015 KN539067.1_FG018
KN538967.1_FG006 KN540177.1_FG004 KN538814.1_FG038 KN538862.1_FG040 KN538883.1_FG031 KN538688.1_FG001 KN539076.1_FG010 KN538903.1_FG010 KN538997.1_FG003 KN539807.1_FG008 KN538813.1_FG018 KN538715.1_FG075 KN539189.1_FG002 KN538893.1_FG045 KN539598.1_FG007 KN539327.1_FG005 KN538788.1_FG022 KN538790.1_FG004 KN539110.1_FG002 KN538779.1_FG019 KN540499.1_FG002 KN538724.1_FG041 KN539735.1_FG004 KN539152.1_FG013 KN538952.1_FG001
KN541169.1_FG002 KN538711.1_FG001 KN539152.1_FG004 KN539104.1_FG009 KN539132.1_FG002 KN540270.1_FG003 KN539011.1_FG008 KN538733.1_FG020 KN538859.1_FG040 KN540700.1_FG002 KN539958.1_FG006 KN539475.1_FG011 KN539355.1_FG002 KN538840.1_FG003 KN538956.1_FG014 KN538742.1_FG058 KN538713.1_FG023 KN538681.1_FG311 KN539480.1_FG007 KN540900.1_FG001 KN538753.1_FG046 KN539284.1_FG006 KN539236.1_FG004 KN538795.1_FG009 KN539025.1_FG005
KN540070.1_FG003 KN538762.1_FG040 KN539076.1_FG007 KN539566.1_FG002 KN539021.1_FG001 KN538690.1_FG082 KN540452.1_FG008 KN538915.1_FG004 KN539394.1_FG007 KN539377.1_FG002 KN540835.1_FG001 KN538749.1_FG013 KN540505.1_FG003 KN538958.1_FG005 KN539600.1_FG006 KN539116.1_FG011 KN538826.1_FG019 KN539810.1_FG004 KN539904.1_FG001 KN538991.1_FG011 KN538926.1_FG013 KN539017.1_FG003 KN539274.1_FG008 KN540359.1_FG005 KN538771.1_FG015
KN538987.1_FG003 KN538703.1_FG098 KN539778.1_FG003 KN539046.1_FG012 KN539982.1_FG001 KN539877.1_FG001 KN538919.1_FG012 KN539549.1_FG004 KN538688.1_FG005 KN539548.1_FG008 KN539525.1_FG002 KN538972.1_FG012 KN538737.1_FG007 KN538814.1_FG051 KN538819.1_FG001 KN539293.1_FG003 KN538920.1_FG008 KN539832.1_FG007 KN538775.1_FG030 KN539755.1_FG003 KN538762.1_FG009 KN538918.1_FG009 KN540023.1_FG007 KN541950.1_FG002 KN539510.1_FG015
KN539329.1_FG009 KN538752.1_FG010 KN538890.1_FG033 KN538901.1_FG020 KN538988.1_FG004 KN540208.1_FG005 KN542780.1_FG003 KN539270.1_FG005 KN538686.1_FG090 KN543081.1_FG001 KN539692.1_FG005 KN538989.1_FG004 KN538739.1_FG057 KN538884.1_FG013 KN540152.1_FG001 KN539165.1_FG009 KN539008.1_FG005 KN538724.1_FG103 KN540038.1_FG002 KN539185.1_FG001 KN538849.1_FG036 KN538723.1_FG065 KN538709.1_FG101 KN539771.1_FG004 KN539030.1_FG008
KN538703.1_FG015 KN538688.1_FG002 KN539420.1_FG009 KN538832.1_FG031 KN538756.1_FG018 KN538926.1_FG012 KN538760.1_FG038 KN539220.1_FG008 KN539714.1_FG005 KN539253.1_FG013 KN538936.1_FG006 KN538713.1_FG093 KN538793.1_FG036 KN538834.1_FG009 KN538789.1_FG011 KN538933.1_FG005 KN538726.1_FG042 KN538872.1_FG035 KN538753.1_FG013 KN539014.1_FG010 KN540132.1_FG006 KN538727.1_FG039 KN539205.1_FG016 KN539746.1_FG010 KN538772.1_FG001
KN541600.1_FG001 KN540039.1_FG004 KN538985.1_FG016 KN538857.1_FG005 KN539253.1_FG016 KN538692.1_FG045 KN540060.1_FG008 KN539304.1_FG003 KN538845.1_FG008 KN538972.1_FG002 KN540695.1_FG003 KN541910.1_FG003 KN539073.1_FG001 KN539165.1_FG011 KN539355.1_FG013 KN540209.1_FG005 KN538767.1_FG031 KN538684.1_FG159 KN538997.1_FG005 KN540358.1_FG003 KN539095.1_FG014 KN538695.1_FG046 KN538950.1_FG008 KN539061.1_FG001 KN538922.1_FG014
KN538833.1_FG007 KN539125.1_FG012 KN538869.1_FG039 KN538804.1_FG027 KN538684.1_FG158 KN538710.1_FG013 KN541793.1_FG001 KN538754.1_FG005 KN538812.1_FG005 KN538957.1_FG012 KN539267.1_FG004 KN540327.1_FG005 KN538771.1_FG044 KN538806.1_FG044 KN539091.1_FG016 KN539688.1_FG006 KN539718.1_FG001 KN539418.1_FG001 KN540214.1_FG008 KN539694.1_FG009 KN538977.1_FG005 KN538928.1_FG019 KN540229.1_FG002 KN538690.1_FG006 KN539100.1_FG014
KN541072.1_FG001 KN538723.1_FG062 KN539157.1_FG005 KN539136.1_FG004 KN538723.1_FG016 KN539064.1_FG006 KN539919.1_FG003 KN538986.1_FG014 KN538855.1_FG010 KN540649.1_FG002 KN539592.1_FG012 KN539080.1_FG005 KN538989.1_FG015 KN539181.1_FG008 KN541148.1_FG001 KN538838.1_FG003 KN538688.1_FG052 KN539256.1_FG010 KN538793.1_FG009 KN539461.1_FG002 KN538868.1_FG017 KN540284.1_FG004 KN539207.1_FG004 KN539470.1_FG007 KN540010.1_FG004
KN538693.1_FG101 KN538791.1_FG007 KN538719.1_FG045 KN539284.1_FG004 KN539620.1_FG008 KN539073.1_FG014 KN538912.1_FG010 KN539267.1_FG017 KN538881.1_FG041 KN538921.1_FG005 KN539536.1_FG004 KN540193.1_FG004 KN538737.1_FG015 KN538728.1_FG071 KN538838.1_FG008 KN538969.1_FG022 KN539042.1_FG012 KN539287.1_FG005 KN538717.1_FG012 KN538780.1_FG002 KN538833.1_FG004 KN540012.1_FG002 KN539006.1_FG011 KN538685.1_FG043 KN538736.1_FG019
KN539541.1_FG007 KN538713.1_FG012 KN538869.1_FG034 KN541148.1_FG002 KN538839.1_FG002 KN538894.1_FG004 KN538974.1_FG008 KN539064.1_FG004 KN538777.1_FG005 KN540359.1_FG004 KN540744.1_FG002 KN538933.1_FG012 KN538841.1_FG056 KN538803.1_FG023 KN538899.1_FG004 KN541360.1_FG001 KN538871.1_FG033 KN539000.1_FG013 KN538976.1_FG005 KN539032.1_FG009 KN538816.1_FG013 KN539094.1_FG019 KN539535.1_FG003 KN538733.1_FG086 KN538684.1_FG012
KN540322.1_FG004 KN540675.1_FG002 KN539763.1_FG001 KN538735.1_FG008 KN538681.1_FG229 KN542208.1_FG001 KN539198.1_FG007 KN538962.1_FG004 KN538781.1_FG012 KN540233.1_FG008 KN538702.1_FG062 KN538803.1_FG009 KN538689.1_FG116 KN539018.1_FG008 KN538815.1_FG042 KN539025.1_FG008 KN539264.1_FG001 KN538920.1_FG002 KN539080.1_FG006 KN538778.1_FG002 KN539768.1_FG002 KN538728.1_FG011 KN538738.1_FG025 KN538944.1_FG003 KN538732.1_FG048
KN538892.1_FG022 KN540862.1_FG003 KN539899.1_FG002 KN539583.1_FG006 KN539842.1_FG008 KN538902.1_FG001 KN538830.1_FG013 KN539352.1_FG006 KN541553.1_FG001 KN538853.1_FG008 KN538801.1_FG005 KN538813.1_FG060 KN539661.1_FG004 KN538923.1_FG012 KN538765.1_FG008 KN540450.1_FG007 KN538845.1_FG007 KN539248.1_FG010 KN542830.1_FG003 KN538747.1_FG027 KN538756.1_FG055 KN539829.1_FG004 KN538681.1_FG060 KN540695.1_FG005 AMDW01126071.1_FG004
KN539607.1_FG008 KN538966.1_FG005 KN538718.1_FG051 KN538724.1_FG004 KN540256.1_FG001 KN538763.1_FG004 KN538912.1_FG016 KN538725.1_FG101 KN539816.1_FG005 KN539515.1_FG006 KN538773.1_FG040 KN539752.1_FG003 KN541043.1_FG001 KN538752.1_FG008 KN540259.1_FG001 KN539381.1_FG006 KN540490.1_FG001 KN539821.1_FG001 KN539080.1_FG003 KN541960.1_FG003 KN538723.1_FG002 KN538703.1_FG088 KN539768.1_FG004 KN538764.1_FG001 KN538719.1_FG049
KN540249.1_FG001 KN540047.1_FG001 KN538960.1_FG006 KN539119.1_FG008 KN539231.1_FG010 KN539600.1_FG005 KN539049.1_FG008 KN538976.1_FG004 KN539221.1_FG005 KN538959.1_FG009 KN538707.1_FG027 KN539029.1_FG012 KN542062.1_FG001 KN539149.1_FG014 KN538836.1_FG008 KN538701.1_FG090 KN539428.1_FG001 KN538712.1_FG071 KN539011.1_FG006 KN538898.1_FG009 KN539196.1_FG007 KN539511.1_FG004 KN538928.1_FG020 KN538952.1_FG006 KN538936.1_FG007
KN540184.1_FG006 KN538709.1_FG006 KN539707.1_FG011 KN539766.1_FG005 KN539630.1_FG001 KN538900.1_FG016 KN539988.1_FG004 KN539231.1_FG006 KN538872.1_FG036 KN539061.1_FG022 KN541122.1_FG006 KN539002.1_FG006 KN540743.1_FG001 KN538841.1_FG010 KN538702.1_FG010 KN538728.1_FG026 KN539044.1_FG018 KN538939.1_FG011 KN538739.1_FG003 KN539722.1_FG005 KN539034.1_FG003 KN540385.1_FG005 KN538723.1_FG104 KN538976.1_FG015 KN539013.1_FG020
KN539835.1_FG005 KN538820.1_FG026 KN538690.1_FG088 KN538883.1_FG035 KN539770.1_FG005 KN539637.1_FG005 KN539664.1_FG007 KN538741.1_FG006 KN538795.1_FG003 KN539728.1_FG002 KN538907.1_FG006 KN540425.1_FG003 KN538688.1_FG155 KN539420.1_FG007 KN540344.1_FG004 KN539019.1_FG011 KN538948.1_FG009 KN538885.1_FG001 KN539584.1_FG002 KN538791.1_FG051 KN539016.1_FG010 KN539179.1_FG010 KN540376.1_FG003 KN538721.1_FG022 KN538887.1_FG003
KN538709.1_FG018 KN538794.1_FG003 KN538774.1_FG005 KN539681.1_FG012 KN538686.1_FG081 KN539125.1_FG019 KN539195.1_FG007 KN538821.1_FG005 KN538687.1_FG104 KN539204.1_FG003 KN538725.1_FG043 KN540414.1_FG002 KN539243.1_FG002 KN538686.1_FG057 KN539127.1_FG001 KN540131.1_FG004 KN539548.1_FG004 KN538953.1_FG006 KN539449.1_FG004 KN539061.1_FG015 KN538692.1_FG069 KN539205.1_FG004 KN538699.1_FG086 KN539145.1_FG011 KN538718.1_FG023
KN538696.1_FG051 KN538737.1_FG039 KN539465.1_FG004 KN538983.1_FG007 KN540139.1_FG006 KN538702.1_FG013 KN540133.1_FG004 KN539031.1_FG022 KN539335.1_FG001 KN538796.1_FG003 KN538904.1_FG002 KN538746.1_FG004 KN538773.1_FG029 KN539572.1_FG003 KN538723.1_FG067 KN539208.1_FG005 KN540063.1_FG004 KN538837.1_FG045 KN538803.1_FG005 KN539905.1_FG008 KN539073.1_FG015 KN538814.1_FG043 KN538763.1_FG011 KN538869.1_FG006 KN538859.1_FG045
KN539008.1_FG008 KN539152.1_FG006 KN538878.1_FG003 KN539716.1_FG003 KN538688.1_FG171 KN539632.1_FG006 KN539232.1_FG001 KN539417.1_FG006 KN538749.1_FG007 KN540465.1_FG005 KN540110.1_FG005 KN539023.1_FG007 KN540168.1_FG003 KN539693.1_FG003 KN539692.1_FG003 KN539198.1_FG004 KN538724.1_FG047 KN539635.1_FG006 KN539640.1_FG004 KN539038.1_FG009 KN540551.1_FG002 KN539403.1_FG001 KN539009.1_FG013 KN539390.1_FG011 KN539495.1_FG006
KN538926.1_FG003 KN541813.1_FG003 KN539276.1_FG001 KN538909.1_FG013 KN539337.1_FG008 KN539195.1_FG018 KN541748.1_FG002 KN538980.1_FG006 KN539923.1_FG005 KN538909.1_FG017 KN538701.1_FG036 KN539851.1_FG001 KN538686.1_FG100 KN539071.1_FG009 KN539427.1_FG001 KN538812.1_FG048 KN539151.1_FG008 KN539834.1_FG005 KN539247.1_FG003 KN539448.1_FG005 KN540187.1_FG001 KN538776.1_FG035 KN539829.1_FG016 KN538720.1_FG036 KN539920.1_FG003
KN539542.1_FG002 KN539260.1_FG014 KN538815.1_FG003 KN539521.1_FG006 KN538693.1_FG081 KN539094.1_FG011 KN538815.1_FG043 KN539086.1_FG017 KN539353.1_FG011 KN539441.1_FG004 KN539622.1_FG002 KN540365.1_FG004 KN538694.1_FG081 KN538688.1_FG064 KN538812.1_FG014 KN538690.1_FG003 KN539083.1_FG001 KN539602.1_FG003 KN541136.1_FG001 KN539451.1_FG007 KN539149.1_FG006 KN539917.1_FG003 KN538725.1_FG066 KN539289.1_FG009 KN538748.1_FG011
KN538773.1_FG033 KN538740.1_FG051 KN538714.1_FG001 KN538877.1_FG004 KN539669.1_FG006 KN539479.1_FG002 KN538881.1_FG011 KN539054.1_FG005 KN539723.1_FG007 KN538681.1_FG145 KN538863.1_FG033 KN538849.1_FG011 KN538904.1_FG011 KN540437.1_FG001 KN541596.1_FG002 KN538855.1_FG033 KN538717.1_FG085 KN538806.1_FG019 KN541209.1_FG007 KN539146.1_FG001 KN539684.1_FG003 KN540437.1_FG004 KN539241.1_FG016 KN540230.1_FG004 KN538727.1_FG040
KN538874.1_FG007 KN540703.1_FG001 KN540163.1_FG005 KN539186.1_FG007 KN539341.1_FG004 KN540133.1_FG003 KN538962.1_FG003 KN538852.1_FG031 KN538784.1_FG005 KN539308.1_FG004 KN538770.1_FG045 KN538846.1_FG003 KN539068.1_FG005 KN541102.1_FG002 KN538691.1_FG099 KN538876.1_FG040 KN539653.1_FG002 KN538736.1_FG059 KN538971.1_FG006 KN539329.1_FG006 KN538684.1_FG014 KN539861.1_FG003 KN538937.1_FG003 KN538691.1_FG096 KN542202.1_FG001
KN539078.1_FG007 KN539734.1_FG002 KN538802.1_FG009 KN539133.1_FG015 KN541601.1_FG003 KN538681.1_FG215 KN538688.1_FG044 KN539340.1_FG006 KN538901.1_FG009 KN538734.1_FG009 KN538685.1_FG082 KN538710.1_FG018 KN539708.1_FG005 KN538684.1_FG021 KN538712.1_FG060 KN539152.1_FG011 KN541211.1_FG001 KN538905.1_FG018 KN539405.1_FG003 KN538877.1_FG016 KN540025.1_FG003 KN540830.1_FG002 KN538874.1_FG019 KN539520.1_FG007 KN540365.1_FG006
KN540249.1_FG002 KN540228.1_FG003 KN539849.1_FG005 KN538681.1_FG070 KN538718.1_FG012 KN539594.1_FG001 KN539202.1_FG007 KN539089.1_FG005 KN540214.1_FG004 KN540335.1_FG001 KN542946.1_FG001 KN540251.1_FG004 KN538790.1_FG036 KN540359.1_FG003 KN538699.1_FG073 KN539758.1_FG005 KN540045.1_FG005 KN539993.1_FG004 KN542060.1_FG003 KN539754.1_FG002 KN539667.1_FG006 KN538727.1_FG051 KN538868.1_FG049 KN538812.1_FG018 KN539848.1_FG008
KN539684.1_FG002 KN538738.1_FG023 KN538698.1_FG043 KN539641.1_FG009 KN538731.1_FG070 KN539055.1_FG005 KN539552.1_FG006 KN538720.1_FG014 KN539230.1_FG001 KN538994.1_FG011 KN538695.1_FG040 KN540083.1_FG003 KN540661.1_FG001 KN538745.1_FG019 KN538866.1_FG002 KN539799.1_FG001 KN538932.1_FG016 KN540523.1_FG003 KN538856.1_FG032 KN539481.1_FG001 KN539227.1_FG001 KN540166.1_FG003 KN538758.1_FG042 KN538691.1_FG106 KN538917.1_FG013
KN540011.1_FG007 KN538835.1_FG021 KN538800.1_FG031 KN538959.1_FG027 KN539127.1_FG009 KN539209.1_FG007 KN539899.1_FG007 KN542184.1_FG002 KN539048.1_FG002 KN538740.1_FG008 KN539668.1_FG006 KN538862.1_FG014 KN539147.1_FG004 KN538728.1_FG027 KN538950.1_FG007 KN538774.1_FG016 KN538820.1_FG005 KN539451.1_FG002 KN539528.1_FG001 KN539397.1_FG009 KN538835.1_FG009 KN538979.1_FG007 KN539482.1_FG004 KN542830.1_FG002 KN538777.1_FG061
KN539320.1_FG009 KN539217.1_FG002 KN539014.1_FG001 KN538887.1_FG002 KN539076.1_FG011 KN538903.1_FG001 KN540122.1_FG006 KN539337.1_FG010 KN539728.1_FG005 KN538688.1_FG061 KN539635.1_FG011 KN538725.1_FG096 KN539124.1_FG012 KN539885.1_FG006 KN539678.1_FG004 KN539486.1_FG003 KN538815.1_FG009 KN539057.1_FG007 KN539100.1_FG015 KN538946.1_FG005 KN541764.1_FG003 KN539090.1_FG005 KN538826.1_FG014 KN539340.1_FG011 KN539882.1_FG007
KN538922.1_FG022 KN538797.1_FG018 KN539068.1_FG011 KN542385.1_FG001 KN538742.1_FG040 KN540163.1_FG003 KN540208.1_FG001 KN540490.1_FG003 KN538864.1_FG033 KN540716.1_FG001 KN539759.1_FG005 KN540028.1_FG003 KN539373.1_FG002 KN538716.1_FG028 KN538818.1_FG016 KN538701.1_FG054 KN539040.1_FG003 KN538829.1_FG004 KN538785.1_FG016 KN538773.1_FG005 KN538845.1_FG005 KN538940.1_FG003 KN538969.1_FG023 KN539122.1_FG011 KN539392.1_FG009

Regulon: KN538997.1_FG001 targets
